Degradation of flavonoids - Photobacterium gaetbulicola
KEGG pathway pgb00946
Organism: Photobacterium gaetbulicola (Prokaryotes > Bacteria > other Gammaproteobacteria > Photobacterium)
Derived from the reference map by orthology, which does not show that the pathway is active here.
Class: Metabolism > Biosynthesis of other secondary metabolites

Flavonoids are polyphenolic compounds with the C6-C3-C6 skeleton structure. Natural flavonoids, including their O-glycoside and C-glycoside forms, are synthesized as plant secondary metabolites and thus ubiquitously found in foods of plant origin. Because of the potential health benefits of dietary flavonoids, there has been much interest in characterizing the involvement of gut microbiome and identifying key metabolites and their interactions. For example, equol metabolized from soy products is known to have estrogenic activity.

## Reactions
- Daidzin => Daidzein. Daidzin + H2O <=> Daidzein + beta-D-Glucose (R13051, EC 3.2.1.21). Catalysed by beta-glucosidase: H744_1c0192, H744_1c0202, H744_1c0205, H744_1c1138, H744_1c1180, H744_1c1204.
- Genistin => Genistein. Genistin + H2O <=> Genistein + beta-D-Glucose (R13052, EC 3.2.1.21). Catalysed by beta-glucosidase: H744_1c0192, H744_1c0202, H744_1c0205, H744_1c1138, H744_1c1180, H744_1c1204.
- Isoquercitrin => Quercetin. Isoquercitrin + H2O <=> Quercetin + beta-D-Glucose (R13065, EC 3.2.1.21). Catalysed by beta-glucosidase: H744_1c0192, H744_1c0202, H744_1c0205, H744_1c1138, H744_1c1180, H744_1c1204.
- Naringenin 7-O-beta-D-glucoside => Naringenin. Naringenin 7-O-beta-D-glucoside + H2O <=> Naringenin + beta-D-Glucose (R13081, EC 3.2.1.21). Catalysed by beta-glucosidase: H744_1c0192, H744_1c0202, H744_1c0205, H744_1c1138, H744_1c1180, H744_1c1204.
